Organism: Rhodococcus gordoniae. Proteins placed by automatic annotation (unreviewed entries).

Sub-pathway: (S)-malate from isocitrate
Step 2 of 2: malate synthase (EC 2.3.3.9). Genes: glcB (NCTC13296_01021, A0A379LXW9)
  glyoxylate + acetyl-CoA + H2O = (S)-malate + CoA + H(+) [RHEA:18181]

Pathway: glyoxylate cycle (carbohydrate metabolism) in Rhodococcus gordoniae.
